# adult-onset Still's disease

Organism: Mus musculus
Source: Rat Genome Database disease ontology annotations
Evidence codes: ISO sequence orthology

A rheumatoid arthritis that is characterized by high fevers, rash, sore throat and joint pain.

Genes annotated directly (2):
- Hgf (hepatocyte growth factor): ISO PMID:24387171
- Vegfa (vascular endothelial growth factor A): ISO PMID:24387171

Identifier: DOID:14256
Synonyms: adult-onset Still disease; adult-onset Stills disease
Parent terms: is a rheumatoid arthritis
